(R)-mevalonate degradation in Borreliella japonica

Class: Metabolic intermediate metabolism. Proteins placed by automatic annotation (unreviewed entries).

Sub-pathway: (S)-3-hydroxy-3-methylglutaryl-CoA from (R)-mevalonate
Step 1 of 1: hydroxymethylglutaryl-CoA reductase (EC 1.1.1.88). Genes: SAMN02983004_00162 (A0A1G4P3N5)
  (R)-mevalonate + 2 NAD(+) + CoA = (3S)-3-hydroxy-3-methylglutaryl-CoA + 2 NADH + 2 H(+) [RHEA:14833]
